[NiFe] hydrogenase maturation in Microbulbifer yueqingensis

Class: Protein modification. Proteins placed by automatic annotation (unreviewed entries).

Member. Genes: SAMN05216212_1739 (A0A1G8ZSF7)
  C-terminal L-cysteinyl-[HypE protein] + carbamoyl phosphate + ATP + H2O = C-terminal S-carboxamide-L-cysteinyl-[HypE protein] + AMP + phosphate + diphosphate + H(+) [RHEA:55636]
